Biotin biosynthesis in Kribbella albertanoniae

Class: Cofactor biosynthesis. Proteins placed by automatic annotation (unreviewed entries).

Sub-pathway: 7,8-diaminononanoate from 8-amino-7-oxononanoate (SAM route)
Step 1 of 1: adenosylmethionine--8-amino-7-oxononanoate transaminase (EC 2.6.1.62). Genes: bioA (E1261_19310, A0A4V2XR14)
  (8S)-8-amino-7-oxononanoate + S-adenosyl-L-methionine = S-adenosyl-4-methylsulfanyl-2-oxobutanoate + (7R,8S)-7,8-diammoniononanoate [RHEA:16861]

Sub-pathway: biotin from 7,8-diaminononanoate
Step 1 of 2: dethiobiotin synthase (EC 6.3.3.3). Genes: bioD (E1261_19320, A0A4R4PZW5)
  (7R,8S)-7,8-diammoniononanoate + CO2 + ATP = (4R,5S)-dethiobiotin + ADP + phosphate + 3 H(+) [RHEA:15805]
Step 2 of 2: biotin synthase (EC 2.8.1.6). Genes: bioB (E1261_19280, A0A4R4Q053)
  (4R,5S)-dethiobiotin + (sulfur carrier)-SH + 2 reduced [2Fe-2S]-[ferredoxin] + 2 S-adenosyl-L-methionine = (sulfur carrier)-H + biotin + 2 5'-deoxyadenosine + 2 L-methionine + 2 oxidized [2Fe-2S]-[ferredoxin] [RHEA:22060]
